Pathway: Fluorobenzoate degradation - Candidatus Nitrosocosmicus franklandianus
KEGG pathway nfn00364
Organism: Candidatus Nitrosocosmicus franklandianus (Prokaryotes > Archaea > Nitrososphaerota > Nitrosocosmicus)
Projected from a reference pathway through KEGG orthologs, so not all of it need apply to this organism.
Class: Metabolism > Xenobiotics biodegradation and metabolism

Reactions
  5-Fluoromuconolactone => 2-Maleylacetate. 5-Fluoromuconolactone + H2O <=> 2-Maleylacetate + Hydrofluoric acid (R08120, EC 3.1.1.45). Catalysed by carboxymethylenebutenolidase: clcD (NFRAN_1097), NFRAN_0591.
  4-Fluoromuconolactone => 2-Maleylacetate. 4-Fluoromuconolactone + H2O <=> 2-Maleylacetate + Hydrofluoric acid (R08121, EC 3.1.1.45). Catalysed by carboxymethylenebutenolidase: clcD, NFRAN_0591.
